# Nucleotide excision repair - Hyphomicrobium nitrativorans
KEGG pathway hni03420
Organism: Hyphomicrobium nitrativorans (Prokaryotes > Bacteria > Alphaproteobacteria > Hyphomicrobium)
Derived from the reference map by orthology, which does not show that the pathway is active here.
Class: Genetic Information Processing > Replication and repair

Nucleotide excision repair (NER) is a mechanism to recognize and repair bulky DNA damage caused by compounds, environmental carcinogens, and exposure to UV-light. In humans hereditary defects in the NER pathway are linked to at least three diseases: xeroderma pigmentosum (XP), Cockayne syndrome (CS), and trichothiodystrophy (TTD). The repair of damaged DNA involves at least 30 polypeptides within two different sub-pathways of NER known as transcription-coupled repair (TCR-NER) and global genome repair (GGR-NER). TCR refers to the expedited repair of lesions located in the actively transcribed strand of genes by RNA polymerase II (RNAP II). In GGR-NER the first step of damage recognition involves XPC-hHR23B complex together with XPE complex (in prokaryotes, uvrAB complex). The following steps of GGR-NER and TCR-NER are similar.

Genes:
- W911_10335: transcription-repair coupling factor [K03723; EC 5.6.2.4]
- W911_09925: excinuclease ABC subunit
- W911_06755: excinuclease ABC subunit
